A KEGG organism pathway
Organism: Rhinopithecus roxellana (golden snub-nosed monkey) (Eukaryotes > Animals > Mammals > Primates)
Derived from the reference map by orthology, which does not show that the pathway is active here.

[Interactions and regulation (reference wiring, genes placed by orthology)]
  KIT activates PIK3CD group (PIK3CD, PIK3CB, PIK3CA, PIK3R3, PIK3R1, PIK3R2), GRB2 and STAT3/STAT5A/104680321 [STAT5B].
  GRB2 activates SOS1/SOS2.
  SOS1/SOS2 activates HRAS/KRAS/NRAS.
  HRAS/KRAS/NRAS activates PIK3CD group and BRAF/RAF1/ARAF.
  PIK3CD group is linked to AKT3 group (AKT3, AKT1, AKT2, 115893905 [AKT]) via Phosphatidylinositol-3,4,5-trisphosphate.
  AKT3 group activates CHUK/IKBKB/IKBKG and MTOR by phosphorylation.
  AKT3 group inhibits BAD by phosphorylation.
  CHUK/IKBKB/IKBKG acts indirectly on NFKB1/RELA.
  MTOR activates RPS6KB1/RPS6KB2.
  MTOR inhibits EIF4EBP1.
  BRAF/RAF1/ARAF activates MAP2K1/MAP2K2 by phosphorylation.
  MAP2K1/MAP2K2 activates MAPK1/MAPK3 by phosphorylation.
  STAT3/STAT5A/104680321 [STAT5B] induces expression of PIM1 and PIM2.
  FLT3 activates PIK3CD group, GRB2 and STAT3/STAT5A/104680321 [STAT5B].
  FLT3 inhibits CEBPA and SPI1.
  SPI1 has lost its interaction with CD14, ITGAM and 104670100 [FCGR1A].
  CEBPA has lost its interaction with PER2.
  NRAS activates PIK3CD group and BRAF/RAF1/ARAF.
  KRAS activates PIK3CD group and BRAF/RAF1/ARAF.
  RUNX1 has lost its interaction with CSF1R, MPO, CSF2 and IL3.
  RUNX1/RUNX1T1 inhibits CEBPA and SPI1.
  RUNX1/RUNX1T1 induces expression of JUP.
  JUP induces expression of CCND1, MYC and PPARD.
  JUP binds TCF7 group (TCF7, TCF7L1, TCF7L2, LEF1).
  SPI1 has lost its interaction with CSF1R.
  RARA group (RARA, 104678056 [PML], 115891998 [PML], 115897517 [PML], 115897528 [PML]) induces expression of CCNA2/CCNA1, JUP, RARA/ZBTB16 and MYC.
  RARA group inhibits SPI1.
  RARA group represses expression of CEBPE and BCL2A1.
  RARA/ZBTB16 induces expression of CCNA2/CCNA1 and JUP.
  RARA/ZBTB16 represses expression of DUSP6.

[Genes]
  PIK3CD (104663050): phosphatidylinositol 4,5-bisphosphate 3-kinase catalytic subunit delta isoform isoform X1 [K00922; EC 2.7.1.153]
  PIK3CB (104665061): phosphatidylinositol 4,5-bisphosphate 3-kinase catalytic subunit beta isoform isoform X1 [K00922; EC 2.7.1.153]
  PIK3CA (104670605): phosphatidylinositol 4,5-bisphosphate 3-kinase catalytic subunit alpha isoform [K00922; EC 2.7.1.153]
  BAD (104673141): bcl2-associated agonist of cell death [K02158]
  BCL2A1 (104678095): hematopoietic Bcl-2-related protein A1 [K02162]
  NFKB1 (104662315): nuclear factor NF-kappa-B p105 subunit isoform X1 [K02580]
  TCF7 (104659811): transcription factor 7 isoform X9 [K02620]
  PER2 (104658049): LOW QUALITY PROTEIN: period circadian protein homolog 2 [K02633]
  PIK3R3 (104662124): phosphatidylinositol 3-kinase regulatory subunit gamma [K02649]
  PIK3R1 (104675620): phosphatidylinositol 3-kinase regulatory subunit alpha isoform X1 [K02649]
  PIK3R2 (104680672): phosphatidylinositol 3-kinase regulatory subunit beta [K02649]
  HRAS (104654600): GTPase HRas isoform X1 [K02833]
  SOS1 (104663024): son of sevenless homolog 1 isoform X1 [K03099]
  SOS2 (104682751): son of sevenless homolog 2 isoform X1 [K03099]
  GRB2 (104681311): growth factor receptor-bound protein 2 [K04364]
  BRAF (104659700): serine/threonine-protein kinase B-raf isoform X2 [K04365; EC 2.7.11.1]
  RAF1 (104673299): RAF proto-oncogene serine/threonine-protein kinase isoform X2 [K04366; EC 2.7.11.1]
  MAP2K1 (104662575): dual specificity mitogen-activated protein kinase kinase 1 [K04368; EC 2.7.12.2]
  MAP2K2 (104665487): dual specificity mitogen-activated protein kinase kinase 2 [K04369; EC 2.7.12.2]
  MAPK1 (104676897): mitogen-activated protein kinase 1 [K04371; EC 2.7.11.24]
  MAPK3 (104681150): LOW QUALITY PROTEIN: mitogen-activated protein kinase 3 [K04371; EC 2.7.11.24]
  MYC (104674798): myc proto-oncogene protein [K04377]
  CD14 (104681766): monocyte differentiation antigen CD14 [K04391]
  AKT3 (104654186): RAC-gamma serine/threonine-protein kinase isoform X1 [K04456; EC 2.7.11.1]
  AKT1 (104673041): RAC-alpha serine/threonine-protein kinase [K04456; EC 2.7.11.1]
  AKT2 (104676121): RAC-beta serine/threonine-protein kinase isoform X1 [K04456; EC 2.7.11.1]
  115893905: RAC-gamma serine/threonine-protein kinase isoform X1 [K04456; EC 2.7.11.1]
  CHUK (104656469): inhibitor of nuclear factor kappa-B kinase subunit alpha isoform X1 [K04467; EC 2.7.11.10]
  TCF7L1 (104659731): transcription factor 7-like 1 isoform X2 [K04490]
  TCF7L2 (104664436): transcription factor 7-like 2 isoform X1 [K04491]
  LEF1 (104670045): lymphoid enhancer-binding factor 1 isoform X1 [K04492]
  CCND1 (104677168): G1/S-specific cyclin-D1 [K04503]
  PPARD (104682855): peroxisome proliferator-activated receptor delta isoform X1 [K04504]
  RPS6KB1 (104662932): ribosomal protein S6 kinase beta-1 isoform X1 [K04688; EC 2.7.11.1]
  RPS6KB2 (104664740): ribosomal protein S6 kinase beta-2 isoform X1 [K04688; EC 2.7.11.1]
  STAT3 (104680286): signal transducer and activator of transcription 3 isoform X3 [K04692]
  PIM1 (104682943): serine/threonine-protein kinase pim-1 [K04702; EC 2.7.11.1]
  RELA (104664815): transcription factor p65 [K04735]
  IL3 (104659849): interleukin-3 [K04736]
  CSF1R (104670407): macrophage colony-stimulating factor 1 receptor [K05090; EC 2.7.10.1]
  KIT (104658855): mast/stem cell growth factor receptor Kit isoform X1 [K05091; EC 2.7.10.1]
  FLT3 (104661678): receptor-type tyrosine-protein kinase FLT3 isoform X1 [K05092; EC 2.7.10.1]
  CSF2 (104659848): granulocyte-macrophage colony-stimulating factor [K05427]
  ITGAM (104661578): integrin alpha-M isoform X1 [K06461]
  104670100: high affinity immunoglobulin gamma Fc receptor I isoform X1 [K06498]
  CCNA2 (104661791): cyclin-A2 [K06627]
  CCNA1 (104677942): cyclin-A1 isoform X1 [K06627]
  MTOR (104654362): serine/threonine-protein kinase mTOR isoform X1 [K07203; EC 2.7.11.1]
  EIF4EBP1 (104679650): eukaryotic translation initiation factor 4E-binding protein 1 [K07205]
  IKBKB (104666046): inhibitor of nuclear factor kappa-B kinase subunit beta isoform X2 [K07209; EC 2.7.11.10]
  IKBKG (104667046): NF-kappa-B essential modulator isoform X1 [K07210]
  KRAS (104670041): GTPase KRas isoform X1 [K07827]
  NRAS (104669078): GTPase NRas [K07828]
  RUNX1 (104658772): runt-related transcription factor 1 isoform X1 [K08367]
  RARA (104655108): retinoic acid receptor alpha isoform X1 [K08527]
  PIM2 (104661800): serine/threonine-protein kinase pim-2 [K08806; EC 2.7.11.1]
  ARAF (104664593): serine/threonine-protein kinase A-Raf [K08845; EC 2.7.11.1]
  CEBPA (104659570): CCAAT/enhancer-binding protein alpha [K09055]
  SPI1 (104668411): transcription factor PU.1 isoform X1 [K09438]
  CEBPE (104674149): CCAAT/enhancer-binding protein epsilon [K10051]
  RUNX1T1 (104654243): LOW QUALITY PROTEIN: protein CBFA2T1 [K10053]
  104678056: E3 SUMO-protein ligase PML [K10054; EC 2.3.2.-]
  115891998: E3 SUMO-protein ligase PML [K10054; EC 2.3.2.-]
  115897517: E3 SUMO-protein ligase PML [K10054; EC 2.3.2.-]
  115897528: E3 SUMO-protein ligase PML [K10054; EC 2.3.2.-]
  ZBTB16 (104669404): zinc finger and BTB domain-containing protein 16 [K10055]
  JUP (104680524): junction plakoglobin [K10056]
  MPO (104669826): myeloperoxidase isoform X1 [K10789; EC 1.11.2.2]
  STAT5A (104680310): signal transducer and activator of transcription 5A isoform X1 [K11223]
  104680321: signal transducer and activator of transcription 5B isoform X1 [K11224]
  DUSP6 (104662546): dual specificity protein phosphatase 6 isoform X1 [K21946; EC 3.1.3.16, 3.1.3.48]

Name of this pathway: Acute myeloid leukemia - Rhinopithecus roxellana (golden snub-nosed monkey)
KEGG pathway rro05221
Class: Human Diseases > Cancer: specific types
